Organism: Ceratophyllum demersum
Source: MapMan bin assignment (PLAZA 5.0)

Homogalacturonan (72):
CDE01G0201, CDE01G0357, CDE02G1121, CDE02G3252, CDE02G3742, CDE02G3872, CDE02G3987, CDE02G4479, CDE02G4482, CDE04G0571, CDE04G0661, CDE04G1219, CDE04G3089, CDE04G3282, CDE04G3730, CDE05G0667, CDE05G1099, CDE05G1126, CDE05G1649, CDE05G1771, CDE05G1772, CDE05G1817, CDE05G1891, CDE05G1893, CDE05G1974,
CDE05G2078, CDE05G2203, CDE05G2372, CDE05G2547, CDE05G2652, CDE05G3122, CDE05G3565, CDE05G3636, CDE06G0250, CDE06G0298, CDE06G0810, CDE06G1391, CDE06G1676, CDE06G2059, CDE06G2122, CDE06G2182, CDE06G2321, CDE06G2368, CDE06G2419, CDE07G0068, CDE07G0244, CDE07G0782, CDE07G1086, CDE07G1223, CDE07G1234,
CDE07G1278, CDE07G1924, CDE07G1988, CDE08G0530, CDE08G1050, CDE08G1294, CDE09G0064, CDE09G0385, CDE09G0995, CDE09G1055, CDE09G1404, CDE10G0026, CDE10G0748, CDE10G1338, CDE11G0111, CDE11G0140, CDE11G0250, CDE11G0258, CDE11G0567, CDE11G0711, CDE12G0174, CDE12G0414

Rhamnogalacturonan I (24):
CDE01G0512, CDE04G1011, CDE08G1161, CDE06G1291, CDE05G2105, CDE08G1193, CDE02G0942, CDE02G4402, CDE09G0853, CDE09G0930, CDE05G3478, CDE02G0591, CDE05G1923, CDE07G1451, CDE05G1132, CDE05G3310, CDE05G2437, CDE06G0911, CDE10G0803, CDE08G0962, CDE02G0479, CDE10G0608, CDE01G0742, CDE08G0088

Rhamnogalacturonan II (7):
CDE02G1046, CDE02G2420, CDE03G0330, CDE04G0051, CDE04G1210, CDE05G0560, CDE10G1101

Xylogalacturonan (4):
CDE02G1887, CDE02G2598, CDE03G0173, CDE06G0187

Modification and degradation (31):
CDE02G0940, CDE02G1312, CDE02G2522, CDE02G2966, CDE02G2978, CDE02G4440, CDE04G1027, CDE04G1045, CDE04G1129, CDE04G1942, CDE04G2955, CDE04G3281, CDE05G1005, CDE05G3023, CDE05G3392, CDE06G0355, CDE06G0424, CDE06G0891, CDE06G1126, CDE06G1441, CDE06G1563, CDE06G2603, CDE07G0402, CDE07G1676, CDE07G1721,
CDE08G0625, CDE09G0557, CDE09G1023, CDE09G1058, CDE11G0419, CDE11G1239

MapMan bin: Cell wall organisation > pectin
Identifier: 21.3
Parent bin: Cell wall organisation
Child terms with annotated genes: Cell wall organisation > pectin > homogalacturonan (72); Cell wall organisation > pectin > rhamnogalacturonan I (24); Cell wall organisation > pectin > rhamnogalacturonan II (7); Cell wall organisation > pectin > xylogalacturonan (4); Cell wall organisation > pectin > modification and degradation (31)
